Organism: Chondrus crispus
Source: MapMan bin assignment (Mercator4 X4, Ensembl Plants 39)

NDUFB2 component (1):
- CHC_T00001543001 (hypothetical protein)

NDUFB7 component (1):
- CHC_T00007379001 (hypothetical protein)

NDUFB10 component (1):
- CHC_T00001898001 (hypothetical protein)

NDUFB11 component (1):
CHC_T00003268001

MapMan bin: Cellular respiration > oxidative phosphorylation > NADH dehydrogenase complex > non-core components > beta subcomplex
Identifier: 2.4.1.4.2
Parent bin: Cellular respiration > oxidative phosphorylation > NADH dehydrogenase complex > non-core components
Child terms with annotated genes: Cellular respiration > oxidative phosphorylation > NADH dehydrogenase complex > non-core components > beta subcomplex > NDUFB2 component (1); Cellular respiration > oxidative phosphorylation > NADH dehydrogenase complex > non-core components > beta subcomplex > NDUFB7 component (1); Cellular respiration > oxidative phosphorylation > NADH dehydrogenase complex > non-core components > beta subcomplex > NDUFB10 component (1); Cellular respiration > oxidative phosphorylation > NADH dehydrogenase complex > non-core components > beta subcomplex > NDUFB11 component (1)
